Protein biosynthesis > ribosome biogenesis > large ribosomal subunit (LSU) > LSU processome > pre-60S ribosomal subunit nuclear assembly > assembly factor (NOP15)
Lolium perenne, MapMan bin assignment (PLAZA 5.0)

Identifier: 17.1.2.2.1.7
Parent bin: Protein biosynthesis > ribosome biogenesis > large ribosomal subunit (LSU) > LSU processome > pre-60S ribosomal subunit nuclear assembly

Genes assigned to this bin (1):
- V3.Lp_chr7_0.1G5838
